Organism: Chryseobacterium luteum. Proteins placed by automatic annotation (unreviewed entries).

Member: apolipoprotein N-acyltransferase (EC 2.3.1.269). Genes: lnt (IX38_05395, A0A085ZWP5)
  N-terminal S-1,2-diacyl-sn-glyceryl-L-cysteinyl-[lipoprotein] + a glycerophospholipid = N-acyl-S-1,2-diacyl-sn-glyceryl-L-cysteinyl-[lipoprotein] + a 2-acyl-sn-glycero-3-phospholipid + H(+) [RHEA:48228]

Pathway: lipoprotein biosynthesis (N-acyl transfer) (protein modification) in Chryseobacterium luteum.
